# External stimuli response > salinity

Organism: Dioscorea dumetorum
Source: MapMan bin assignment (PLAZA 5.0)

External stimuli response > salinity > SOS (Salt Overly Sensitive) signalling pathway (9):
DDU354G0001, DDU049G0453, DDU153G0007, DDU550G0032, DDU151G0010, DDU512G0316, DDU613G0015, DDU753G0008, DDU029G0142

External stimuli response > salinity > gibberellin-abscisic acid signalling pathways crosstalk (6):
DDU473G0046, DDU124G0020, DDU272G0397, DDU104G0011, DDU521G0387, DDU556G0630

Identifier: 26.6
Parent bin: External stimuli response
Child terms with annotated genes: External stimuli response > salinity > SOS (Salt Overly Sensitive) signalling pathway (9); External stimuli response > salinity > gibberellin-abscisic acid signalling pathways crosstalk (6)
